FAD biosynthesis in Cohnella herbarum

Class: Cofactor biosynthesis. Proteins placed by automatic annotation (unreviewed entries).

Sub-pathway: FAD from FMN
Step 1 of 1: FAD synthase (EC 2.7.7.2); riboflavin kinase (EC 2.7.1.26). Genes: HH215_09180 (A0A7Z2ZL03)
  FMN + ATP + H(+) = FAD + diphosphate [RHEA:17237]
  riboflavin + ATP = FMN + ADP + H(+) [RHEA:14357]
